Organism: Selaginella moellendorffii
Source: MapMan bin assignment (PLAZA 5.0)

Genes assigned to this bin (2):
- SMO347G0264
- SMO351G0478

MapMan bin: External stimuli response > gravity > sensing and signalling > transcription factor (SCR)
Identifier: 26.3.1.5
Parent bin: External stimuli response > gravity > sensing and signalling
